Lipid metabolism > glycerolipid biosynthesis > phosphatidylcholine > acyl-CoA:lysophosphatidylcholine acyltransferase
Allium sativum, MapMan bin assignment (PLAZA 5.0)

Identifier: 5.2.5.6
Parent bin: Lipid metabolism > glycerolipid biosynthesis > phosphatidylcholine

Genes assigned to this bin (5):
- Asa2G05482
- Asa5G00489
- Asa6G04507
- Asa6G04508
- Asa8G00184
